Gluconeogenesis in Listeria fleischmannii 1991

Class: Carbohydrate biosynthesis. Proteins placed by automatic annotation (unreviewed entries).

Member: fructose-bisphosphatase (EC 3.1.3.11). Genes: fbp (X560_0834, A0A0J8GCH7)
  beta-D-fructose 1,6-bisphosphate + H2O = beta-D-fructose 6-phosphate + phosphate [RHEA:11064]
Member: glucose-6-phosphate isomerase (EC 5.3.1.9). Genes: pgi (X560_0026, A0A0J8GKN8)
  alpha-D-glucose 6-phosphate = beta-D-fructose 6-phosphate [RHEA:11816]
Member: triose-phosphate isomerase (EC 5.3.1.1). Genes: tpiA (X560_1620, A0A0J8GAZ5)
  D-glyceraldehyde 3-phosphate = dihydroxyacetone phosphate [RHEA:18585]
Member: L-serine ammonia-lyase (EC 4.3.1.17). Genes: X560_2011 (A0A0J8G835)
  L-serine = pyruvate + NH4(+) [RHEA:19169]
